Target: SIGLEC14
Organism: Homo sapiens
Evidence: text mining, prediction, high-throughput screens or automatic expansion of pathway diagrams; not curated as such by hand
Identifier: Q08ET2
Protein name: Sialic acid-binding Ig-like lectin 14

Text-mined or predicted regulation:
Transcription factors without a cited paper, each regulates transcription of SIGLEC14: CTCF, GATA3 [PAZAR, DoRothEA confidence D]